Methylglyoxal Metabolism in Rhizobium favelukesii LPU83
Subsystem of EMBL GEMs Rhizobium favelukesii LPU83, a genome-scale metabolic model of Rhizobium favelukesii LPU83. It holds 5 reactions and 9 genes.
The model file names no subsystems; reactions are grouped by the subsystem or pathway that their identifiers have in BiGG, VMH, KEGG or MetaCyc, so a group may be only a fragment of its pathway.

1. Lacaldehyde reductase (R-propane-1,2-diol forming), EC 1.1.1.77
   H+ + D-Lactaldehyde + NADH <=> (R)-Propane-1,2-diol + NAD+  (cytosol)
   Genes: WP_024315350.1

2. Methylglyoxal synthase, EC 4.2.3.3
   Dihydroxyacetone phosphate => Methylglyoxal + Phosphate  (cytosol)
   Genes: WP_024313444.1 or WP_024313734.1 (can also be spontaneous)

3. Aldose reductase (methylglyoxal), EC 1.1.1.-
   H+ + Methylglyoxal + NADPH => Acetol + NADP+  (cytosol)
   Genes: WP_024312891.1 or WP_024315330.1 or WP_051509106.1

4. Lactoylglutathione lyase, EC 4.4.1.5
   Reduced glutathione + Methylglyoxal => (R)-S-Lactoylglutathione  (cytosol)
   Genes: WP_024314011.1

5. Hydroxyacylglutathione hydrolase, EC 3.1.2.6
   H2O + (R)-S-Lactoylglutathione => Reduced glutathione + H+ + D-Lactate  (cytosol)
   Genes: WP_024313847.1 or WP_024317425.1

Genes: WP_024312891.1, WP_024315330.1, WP_051509106.1, WP_024313847.1, WP_024317425.1, WP_024315350.1, WP_024314011.1, WP_024313444.1, WP_024313734.1